Fatty acid beta-oxidation in Phytophthora nicotianae P1569

Class: Lipid metabolism. Proteins placed by automatic annotation (unreviewed entries).

Member: enoyl-CoA hydratase (EC 4.2.1.17); long-chain-3-hydroxyacyl-CoA dehydrogenase (EC 1.1.1.211). Genes: F443_02557 (V9FW83)
  a (3S)-3-hydroxyacyl-CoA = a (2E)-enoyl-CoA + H2O [RHEA:16105]
  a 4-saturated-(3S)-3-hydroxyacyl-CoA = a (3E)-enoyl-CoA + H2O [RHEA:20724]
  (3S)-hydroxyoctanoyl-CoA + NAD(+) = 3-oxooctanoyl-CoA + NADH + H(+) [RHEA:31195]
  (3S)-3-hydroxydodecanoyl-CoA = (2E)-dodecenoyl-CoA + H2O [RHEA:31075]
  (3S)-3-hydroxydodecanoyl-CoA + NAD(+) = 3-oxododecanoyl-CoA + NADH + H(+) [RHEA:31179]
  (3S)-hydroxyoctanoyl-CoA = (2E)-octenoyl-CoA + H2O [RHEA:31199]
  (3S)-hydroxytetradecanoyl-CoA + NAD(+) = 3-oxotetradecanoyl-CoA + NADH + H(+) [RHEA:31167]
  1'-[1,2-di-(9Z,12Z-octadecadienoyl)-sn-glycero-3-phospho]-3'-[1-(9Z,12Z-octadecadienoyl)-sn-glycero-3-phospho]-glycerol + (9Z)-octadecenoyl-CoA = 1'-[1,2-di-(9Z,12Z-octadecadienoyl)-sn-glycero-3-phospho]-3'-[1-(9Z,12Z-octadecadienoyl)-2-(9Z-octadecenoyl)-sn-glycero-3-phospho]-glycerol + CoA [RHEA:43676]
  a long-chain (3S)-3-hydroxy fatty acyl-CoA + NAD(+) = a long-chain 3-oxo-fatty acyl-CoA + NADH + H(+) [RHEA:52656]
  1'-[1,2-di-(9Z,12Z-octadecadienoyl)-sn-glycero-3-phospho]-3'-[1-(9Z,12Z-octadecadienoyl)-sn-glycero-3-phospho]-glycerol + hexadecanoyl-CoA = 1'-[1,2-di-(9Z,12Z-octadecadienoyl)-sn-glycero-3-phospho]-3'-[1-(9Z,12Z-octadecadienoyl)-2-hexadecanoyl-sn-glycero-3-phospho]-glycerol + CoA [RHEA:43680]
  1'-[1,2-di-(9Z,12Z-octadecadienoyl)-sn-glycero-3-phospho]-3'-[1-(9Z,12Z-octadecadienoyl)-sn-glycero-3-phospho]-glycerol + (9Z,12Z)-octadecadienoyl-CoA = 1',3'-bis-[1,2-di-(9Z,12Z-octadecadienoyl)-sn-glycero-3-phospho]-glycerol + CoA [RHEA:43672]
Member: long-chain-acyl-CoA dehydrogenase (EC 1.3.8.8); medium-chain acyl-CoA dehydrogenase (EC 1.3.8.7). Genes: F443_18895 (V9E7W1)
  a long-chain 2,3-saturated fatty acyl-CoA + oxidized [electron-transfer flavoprotein] + H(+) = a long-chain (2E)-enoyl-CoA + reduced [electron-transfer flavoprotein] [RHEA:17721]
  a medium-chain 2,3-saturated fatty acyl-CoA + oxidized [electron-transfer flavoprotein] + H(+) = a medium-chain (2E)-enoyl-CoA + reduced [electron-transfer flavoprotein] [RHEA:14477]
Other members. Genes: F443_07935 (V9FB22), F443_02244 (V9FVE1)
